Organism: Furfurilactobacillus rossiae L1, genome GCF_013394005.1 (Bacilli); 3 of 23 orthologous groups of one pathway present.

- AroD, 3-dehydroquinate dehydratase (COG0710; EC 4.2.1.10): LROSL1_RS01275 (WP_178913456.1, 254 aa)
- AroE, Shikimate 5-dehydrogenase (COG0169; EC 1.1.1.25): LROSL1_RS01265 (WP_017260674.1, 296 aa)
- TrpF, Phosphoribosylanthranilate isomerase (COG0135; EC 5.3.1.24): LROSL1_RS01820 (WP_178913545.1, 230 aa)
Not found in this genome: AroGA (COG2876), AroG1 (COG0722), AroG2 (COG3200), AroB (COG0337), AroQ (COG0757), AroK (COG0703), AroK2 (COG1685), AroA (COG0128), AroC (COG0082), PheA (COG1605), AroH (COG4401), PheA2 (COG0077), TyrA (COG0287), TrpE (COG0147), PabA (COG0512), TrpD (COG0547), TrpC (COG0134), TrpA (COG0159), TrpB (COG0133), TrpB2 (COG1350)

Pathway or system: Aromatic amino acid biosynthesis.
